Organism: Oropetium thomaeum
Source: OthomaeumCyc enzyme list, placed on PMN pathways by enzyme name (computationally predicted pathway/genome database)

Reaction steps:
1. D-myo-inositol (1,3,4)-trisphosphate + ATP => H+ + D-myo-inositol (1,3,4,6)-tetrakisphosphate + ADP (EC 2.7.1.159)
   enzyme: inositol 1,3,4-triphosphate 6 kinase, encoded by Oropetium_20150105_11160, Oropetium_20150105_20148, Oropetium_20150105_20219, Oropetium_20150105_07415, Oropetium_20150105_06663, Oropetium_20150105_00594
2. D-myo-inositol (1,3,4,6)-tetrakisphosphate + ATP => H+ + D-myo-inositol 1,3,4,5,6-pentakisphosphate + ADP (EC 2.7.1.140)
   enzyme: inositol 1,3,4,6-tetrakisphosphate 5-kinase, encoded by Oropetium_20150105_11307
3. D-myo-inositol (1,3,4)-trisphosphate + ATP => H+ + D-myo-inositol (1,3,4,5)-tetrakisphosphate + ADP (EC 2.7.1.159)
   enzyme: myo-inositol polyphosphate kinase, encoded by Oropetium_20150105_11160, Oropetium_20150105_20148, Oropetium_20150105_20219, Oropetium_20150105_07415, Oropetium_20150105_06663, Oropetium_20150105_00594
4. D-myo-inositol (1,3,4,5)-tetrakisphosphate + ATP => H+ + D-myo-inositol 1,3,4,5,6-pentakisphosphate + ADP (EC 2.7.1.151)
   no enzyme is linked to this step in the database
5. ATP + D-myo-inositol 1,3,4,5,6-pentakisphosphate => ADP + phytate + H+ (EC 2.7.1.158)
   enzyme: inositol-1,3,4,5,6-pentakisphosphate 2-kinase, encoded by Oropetium_20150105_01961
   follows step 2

Genes (8): Oropetium_20150105_11160, Oropetium_20150105_20148, Oropetium_20150105_20219, Oropetium_20150105_07415, Oropetium_20150105_06663, Oropetium_20150105_00594, Oropetium_20150105_11307, Oropetium_20150105_01961

Pathway name: 1D-myo-inositol hexakisphosphate biosynthesis V (from Ins(1,3,4)P3)

Identifier: PWY-6554
Synonyms: phytate biosynthesis
Pathway class: Phytate Biosynthesis
Linked pathways: phytate -> inositol diphosphates biosynthesis
Evidence in the reference record: computational

Summary (from the reference record of this pathway):
Summary from MetaCyc: General Background 1D-myo-inositol 1,2,3,4,5,6-hexakisphosphate (phytate, phytic acid) is one of the most prevalent forms of phosphorylated inositols in the eukaryotic cell, with a total concentration of 15-100 μM [PMID 3426614, 1684044, 8435066]. It's cellular distribution is not completely known - some of it is soluble, some is "wall-papered" around membranes, while some is bound to proteins [PMID 9838040]. In plant seeds, large amount of phytate are complexed with cations and deposited as globular inclusions in membrane-bound storage bodies [PMID 15700415]. The compound has been proposed to have a number of signaling roles, including regulation of insulin exocytosis [PMID 9114007], regulation of nuclear mRNA export [PMID 10390371, 10683435], binding of the clathrin assembly proteins AP2 and AP3 [PMID 1849645, 1371119], inhibition of clathrin cage assembly [PMID 7814377, 7829485], and inhibition of serine and threonine protein phosphatases that are thought to regulate L-type Ca2+ channels [PMID 9334307]. About This Pathway In plant cells phytate serves as a storage form of myo-inositol, phosphate and mineral nutrients for utilization during seed germination and seedling growth. It is deposited within single-membrane storage organelles referred to as protein bodies and is usually present as mixed complexes with different cations, including K+, Mg2+, Ca2+, Fe2+, and Zn2+, known as phytin [PMID 11590064, 8744268]. Although phytin only makes up about 1% of the seed weight, it may contain up to 80% of the total seed phosphorus [PMID 15700415]. Phytate is also present in other plant tissues and organs such as pollen, roots, tuber and turions in smaller quantities [PMID 14568069]. One phytate biosynthetic pathway found in plants proceeds from D-myo-inositol (1,4,5)-trisphosphate (produced by phospholipase C) as described in 1D-myo-inositol hexakisphosphate biosynthesis I (from Ins(1,4,5)P3) by a series of successive phosphorylations carried out by only two enzymes. A second, indirect pathway, has been suggested to occur via D-myo-inositol (1,3,4)-trisphosphate. The pathway is indirect because D-myo-inositol (1,3,4)-trisphosphate itself is produced from D-myo-inositol (1,4,5)-trisphosphate (see D-myo-inositol (1,3,4)-trisphosphate biosynthesis). However, once formed, D-myo-inositol (1,3,4)-trisphosphate can be phosphorylated by inositol-tetrakisphosphate 1-kinase [multifunctional] (AT5G16760.1), an enzyme that does not recognize D-myo-inositol (1,4,5)-trisphosphate as substrate [PMID 14568069]. The products of AT5G16760.1 are then phosphorylated further by the same enzymes used in 1D-myo-inositol hexakisphosphate biosynthesis I (from Ins(1,4,5)P3).
